A KEGG organism pathway
Organism: Oxyura jamaicensis (ruddy duck) (Eukaryotes > Animals > Birds > Anseriformes)
Projected from a reference pathway through KEGG orthologs, so not all of it need apply to this organism.
Only part of this genome's gene assignments is listed here.

[Reaction sequence 1 (genes listed for only part of it)]
1) Oxaloacetate => Phosphoenolpyruvate. GTP + Oxaloacetate <=> GDP + Phosphoenolpyruvate + CO2 (R00431, EC 4.1.1.32). Catalysed by phosphoenolpyruvate carboxykinase (GTP): PCK1 (118176613). Alternatively: ITP + Oxaloacetate <=> IDP + Phosphoenolpyruvate + CO2 (R00726, EC 4.1.1.32). Catalysed by phosphoenolpyruvate carboxykinase (GTP): PCK1.
2) Phosphoenolpyruvate <=> 2-Phospho-D-glycerate. 2-Phospho-D-glycerate <=> Phosphoenolpyruvate + H2O (R00658, EC 4.2.1.11). Catalysed by enolase 4: ENO4 (118169003).
3) 2-Phospho-D-glycerate <=> 3-Phospho-D-glycerate (R01518, EC 5.4.2.11). Catalysed by 2,3-bisphosphoglycerate-dependent phosphoglycerate mutase: PGAM1 (118157494); bisphosphoglycerate/phosphoglycerate mutase: BPGM (118178217).
4) 3-Phospho-D-glycerate <=> 3-Phospho-D-glyceroyl phosphate. ATP + 3-Phospho-D-glycerate <=> ADP + 3-Phospho-D-glyceroyl phosphate (R01512, EC 2.7.2.3). Catalysed by phosphoglycerate kinase: PGK1 (118165628).
5) 3-Phospho-D-glyceroyl phosphate <=> D-Glyceraldehyde 3-phosphate. D-Glyceraldehyde 3-phosphate + Orthophosphate + NAD+ <=> 3-Phospho-D-glyceroyl phosphate + NADH + H+ (R01061, EC 1.2.1.12). Catalysed by glyceraldehyde 3-phosphate dehydrogenase (phosphorylating): GAPDH (118159624); glyceraldehyde-3-phosphate dehydrogenase (phosphorylating), spermatogenic: 118159817.
6) D-Glyceraldehyde 3-phosphate <=> Glycerone phosphate (R01015, EC 5.3.1.1). Catalysed by triosephosphate isomerase (TIM): TPI1 (118159276).
7) Glycerone phosphate + D-Glyceraldehyde 3-phosphate <=> D-Fructose 1,6-bisphosphate. D-Fructose 1,6-bisphosphate <=> Glycerone phosphate + D-Glyceraldehyde 3-phosphate (R01068, EC 4.1.2.13). Catalysed by fructose-bisphosphate aldolase, class I: ALDOB (118156069), 118159352, ALDOC (118176322).
8) D-Fructose 1,6-bisphosphate => D-Fructose 6-phosphate. Reaction R00762.

[Reaction sequence 2 (genes listed for only part of it)]
1) alpha-D-Glucose => alpha-D-Glucose 6-phosphate. Reaction R01786 or R02189 or R09085.
2) alpha-D-Glucose 6-phosphate <=> D-Fructose 6-phosphate. Reaction R13199.
3) D-Fructose 6-phosphate => D-Fructose 1,6-bisphosphate. ATP + D-Fructose 6-phosphate <=> ADP + D-Fructose 1,6-bisphosphate (R00756, EC 2.7.1.11). Catalysed by 6-phosphofructokinase 1: PFKP (118161281), PFKL (118171278).
4) D-Fructose 1,6-bisphosphate <=> Glycerone phosphate + D-Glyceraldehyde 3-phosphate. Reaction R01068 (ALDOB, 118159352, ALDOC), as in step 7 of reaction sequence 1.
5) Glycerone phosphate <=> D-Glyceraldehyde 3-phosphate. Reaction R01015 (TPI1), as in step 6 of reaction sequence 1.
6) D-Glyceraldehyde 3-phosphate <=> 3-Phospho-D-glyceroyl phosphate. Reaction R01061 (GAPDH, 118159817), as in step 5 of reaction sequence 1.
7) 3-Phospho-D-glyceroyl phosphate <=> 3-Phospho-D-glycerate. Reaction R01512 (PGK1), as in step 4 of reaction sequence 1.
8) 3-Phospho-D-glycerate <=> 2-Phospho-D-glycerate. Reaction R01518 (PGAM1, BPGM), as in step 3 of reaction sequence 1.
9) 2-Phospho-D-glycerate <=> Phosphoenolpyruvate. Reaction R00658 (ENO4), as in step 2 of reaction sequence 1.
10) Phosphoenolpyruvate => Pyruvate. ATP + Pyruvate <=> ADP + Phosphoenolpyruvate (R00200, EC 2.7.1.40). Catalysed by pyruvate kinase: PKM (118172028).

[Reaction sequence 3]
1) Pyruvate + Thiamin diphosphate => 2-(alpha-Hydroxyethyl)thiamine diphosphate. Pyruvate + Thiamin diphosphate <=> 2-(alpha-Hydroxyethyl)thiamine diphosphate + CO2 (R00014, EC 1.2.4.1). Catalysed by pyruvate dehydrogenase E1 component subunit alpha: PDHA1 (118164401); pyruvate dehydrogenase E1 component subunit beta: PDHB (118173445).
2) 2-(alpha-Hydroxyethyl)thiamine diphosphate + Enzyme N6-(lipoyl)lysine <=> [Dihydrolipoyllysine-residue acetyltransferase] S-acetyldihydrolipoyllysine + Thiamin diphosphate (R03270, EC 1.2.4.1). Catalysed by pyruvate dehydrogenase E1 component subunit alpha: PDHA1; pyruvate dehydrogenase E1 component subunit beta: PDHB.
3) [Dihydrolipoyllysine-residue acetyltransferase] S-acetyldihydrolipoyllysine <=> Acetyl-CoA + Enzyme N6-(dihydrolipoyl)lysine. Acetyl-CoA + Enzyme N6-(dihydrolipoyl)lysine <=> CoA + [Dihydrolipoyllysine-residue acetyltransferase] S-acetyldihydrolipoyllysine (R02569, EC 2.3.1.12). Catalysed by pyruvate dehydrogenase E2 component (dihydrolipoyllysine-residue acetyltransferase): DLAT (118177857).
- Alternative to steps 1-3: Pyruvate => Acetyl-CoA. Pyruvate + CoA + NAD+ <=> Acetyl-CoA + CO2 + NADH + H+ (R00209, EC 1.2.1.104). Catalysed by pyruvate dehydrogenase E1 component subunit alpha: PDHA1; pyruvate dehydrogenase E1 component subunit beta: PDHB; dihydrolipoyl dehydrogenase: DLD (118160759); pyruvate dehydrogenase E2 component (dihydrolipoyllysine-residue acetyltransferase): DLAT.
4) Enzyme N6-(dihydrolipoyl)lysine <=> Enzyme N6-(lipoyl)lysine. Enzyme N6-(dihydrolipoyl)lysine + NAD+ <=> Enzyme N6-(lipoyl)lysine + NADH + H+ (R07618, EC 1.8.1.4). Catalysed by dihydrolipoyl dehydrogenase: DLD.

[Further reactions]
- alpha-D-Glucose 6-phosphate => alpha-D-Glucose. alpha-D-Glucose 6-phosphate + H2O <=> alpha-D-Glucose + Orthophosphate (R01788, EC 3.1.3.9). Catalysed by glucose-6-phosphatase: G6PC2 (118170007), G6PC1 (118178933).
- 3-Phospho-D-glyceroyl phosphate <=> 2,3-Bisphospho-D-glycerate (R01662, EC 5.4.2.4). Catalysed by bisphosphoglycerate/phosphoglycerate mutase: BPGM.
- 2,3-Bisphospho-D-glycerate <=> 3-Phospho-D-glycerate. 2,3-Bisphospho-D-glycerate + Protein histidine <=> 3-Phospho-D-glycerate + Protein N(tau)-phospho-L-histidine (R01516, EC 5.4.2.11). Catalysed by bisphosphoglycerate/phosphoglycerate mutase: BPGM.
- 2,3-Bisphospho-D-glycerate => 2-Phospho-D-glycerate. 2,3-Bisphospho-D-glycerate + H2O <=> 2-Phospho-D-glycerate + Orthophosphate (R09532, EC 3.1.3.80). Catalysed by multiple inositol-polyphosphate phosphatase / 2,3-bisphosphoglycerate 3-phosphatase: MINPP1 (118169437).
- Acetate => Acetyl-CoA. ATP + Acetate + CoA <=> AMP + Diphosphate + Acetyl-CoA (R00235, EC 6.2.1.1). Catalysed by acetyl-CoA synthetase: ACSS1 (118165152), ACSS2 (118176750).
- Acetaldehyde <=> Acetate. Acetaldehyde + NAD+ + H2O <=> Acetate + NADH + H+ (R00710, EC 1.2.1.3). Catalysed by aldehyde dehydrogenase (NAD+): ALDH2 (118174761); aldehyde dehydrogenase family 9 member A1: ALDH9A1 (118170696); aldehyde dehydrogenase family 7 member A1: ALDH7A1 (118156246).
- Acetaldehyde <=> Acetate. Acetaldehyde + NADP+ + H2O <=> Acetate + NADPH + H+ (R00711, EC 1.2.1.5). Catalysed by aldehyde dehydrogenase (NAD(P)+): 118157327.
- (S)-Lactate <=> Pyruvate. (S)-Lactate + NAD+ <=> Pyruvate + NADH + H+ (R00703, EC 1.1.1.27). Catalysed by L-lactate dehydrogenase: LDHB (118156815), 118167411.
- Ethanol <=> Acetaldehyde. Ethanol + NADP+ <=> Acetaldehyde + NADPH + H+ (R00746, EC 1.1.1.2). Catalysed by alcohol dehydrogenase (NADP+): AKR1A1 (118170476).
- Ethanol <=> Acetaldehyde. Ethanol + NAD+ <=> Acetaldehyde + NADH + H+ (R00754, EC 1.1.1.1). Catalysed by S-(hydroxymethyl)glutathione dehydrogenase / alcohol dehydrogenase: 118166612.
- D-Glucose 1-phosphate <=> alpha-D-Glucose 6-phosphate (R00959, EC 5.4.2.2). Catalysed by phosphoglucomutase: PGM1 (118171055); phosphoglucomutase / phosphopentomutase: PGM2 (118165506).

The pathway described above: Glycolysis / Gluconeogenesis - Oxyura jamaicensis (ruddy duck)
KEGG pathway oja00010
Class: Metabolism > Carbohydrate metabolism

[Modules complete in this genome]
- Glycolysis, core module involving three-carbon compounds (M00002)
- Gluconeogenesis, oxaloacetate => fructose-6P (M00003)
- Glycolysis (Embden-Meyerhof pathway), glucose => pyruvate (M00001)
- Pyruvate oxidation, pyruvate => acetyl-CoA (M00307)
